Phenylalanine, tyrosine and tryptophan biosynthesis in Enterobacter dykesii
Subsystem of 2797506.3 (emmamglass/ProbioticsAndWomensHealth), a genome-scale metabolic model of Enterobacter dykesii. It holds 22 reactions and 37 genes.
The model file names no subsystems; reactions are grouped by the subsystem or pathway that their identifiers have in BiGG, VMH, KEGG or MetaCyc, so a group may be only a fragment of its pathway.
Identifiers like enl:A3UG_21125 are KEGG genes, often of other species, which seem to stand in for this genome's matching genes.

reaction | equation | compartment | EC | gene rule | PMID
ATP:shikimate 3-phosphotransferase | Shikimate + ATP ⇌ 3-phosphoshikimate + ADP + H+ | cytosol | 2.7.1.71 | enl:A3UG_21125 or eau:DI57_13920 | -
3-Phosphoshikimate 1-Carboxyvinyltransferase | Phosphoenolpyruvate + 3-phosphoshikimate → Phosphate + 5-O--1-Carboxyvinyl-3-phosphoshikimate | cytosol | 2.5.1.19 | enx:NI40_007115 | -
Chorismate Synthase | 5-O--1-Carboxyvinyl-3-phosphoshikimate → Phosphate + Chorismate | cytosol | 4.2.3.5 | clap:NCTC11466_01257 or lni:CWR52_19310 or brv:CFK39_00005 | -
ANS | L-Glutamine + Chorismate → Pyruvate + L-Glutamate + H+ + Anthranilate | cytosol | 4.1.3.27 | ern:BFV67_11965 or ecls:LI67_013325 | -
ANPRT | Anthranilate + PRPP → N-5-phosphoribosyl-anthranilate + PPi + H+ | cytosol | 2.4.2.18 | reh:H16_A0356 or daa:AKL17_1428 or ern:BFV67_11965 | -
Pra Isomerase | N-5-phosphoribosyl-anthranilate ⇌ 1-(2-carboxyphenylamino)-1-deoxyribulose 5-phosphate | cytosol | 5.3.1.24 | eau:DI57_06465 | -
1-(2-Carboxyphenylamino)-1-deoxy-D-ribulose-5-phosphate | 1-(2-carboxyphenylamino)-1-deoxyribulose 5-phosphate + H+ → H2O + CO2 + Indoleglycerol phosphate | cytosol | 4.1.1.48 | eau:DI57_06465 | -
(1S,2R)-1-C-(Indol-3-Yl)Glycerol 3-Phosphate D-Glyceraldehyde-3-Phosphate-Lyase | Indoleglycerol phosphate ⇌ Glyceraldehyde3-phosphate + indol | cytosol | 4.1.2.8, 4.2.1.20 | echg:FY206_13800 or enx:NI40_012705 | -
L-Serine hydro-lyase (adding indoleglycerol-phosphate) | L-Serine + indol → L-Tryptophan + H2O | cytosol | 4.2.1.122, 4.2.1.20 | echg:FY206_13800 or enx:NI40_012705 | -
Chorismate Pyruvate-Lyase (Amino-Accepting; Anthranilate-Forming) | NH3 + Chorismate → H2O + Pyruvate + H+ + Anthranilate | cytosol | 4.1.3.27 | ern:BFV67_11965 or ecls:LI67_013325 | -
Chorismate Mutase | Chorismate → Prephenate | cytosol | 5.4.99.5 | enx:NI40_016830 or esh:C1N69_17220 | -
Prephenate Dehydratase | Prephenate + H+ → Phenylpyruvate + H2O + CO2 | cytosol | 4.2.1.51, 4.2.1.91 | rhz:RHPLAN_60260 or bra:BRADO3810 or ful:C4N20_13790 or vfi:VF_1270 or sri:SELR_07540 or enx:NI40_016830 or vsa:VSAL_I1534 or pau:PA14_19140 or bsym:CIT39_14715 or mdx:BTO20_16995 or pla:Plav_0286 or peg:E5R92_00700 | -
L-arogenate:2-oxoglutarate aminotransferase | Oxaloacetate + Pretyrosine ⇌ L-Aspartate + Prephenate | cytosol | 2.6.1.57, 2.6.1.78 | enx:NI40_001475 | -
Prephenate Dehydrogenase | NAD + Prephenate → NADH + CO2 + p-hydroxyphenylpyruvate | cytosol | 1.3.1.12 | esh:C1N69_17220 | -
L-Arogenate hydro-lyase (decarboxylating) | Pretyrosine + H+ → L-Phenylalanine + H2O + CO2 | cytosol | 4.2.1.51, 4.2.1.91 | rhz:RHPLAN_60260 or bra:BRADO3810 or ful:C4N20_13790 or vfi:VF_1270 or sri:SELR_07540 or enx:NI40_016830 or vsa:VSAL_I1534 or pau:PA14_19140 or bsym:CIT39_14715 or mdx:BTO20_16995 or pla:Plav_0286 or peg:E5R92_00700 | -
Dahpsyn-Rxn.N | H2O + Phosphoenolpyruvate + D-Erythrose4-phosphate → DAHP + Phosphate | cytosol | 2.5.1.54, 4.1.2.15 | eau:DI57_09660 or enl:A3UG_17225 or eau:DI57_12185 or paeu:BN889_07171 | -
3-Dehydroquinate-Synthase-Rxn.D | DAHP → 5-Dehydroquinate + Phosphate | cytosol | 4.2.3.4 | enx:NI40_020570 | -
3-DEHYDROQUINATE-DEHYDRATASE-RXN | 5-Dehydroquinate ⇌ H2O + 3-Dehydroshikimate | cytosol | 4.2.1.10 | eau:DI57_20710 | -
Shikimate 5-Dehydrogenase | NADP + Shikimate ⇌ 3-Dehydroshikimate + NADPH + H+ | cytosol | 1.1.1.25, 1.1.1.282 | ptp:RCA23_c30470 or enx:NI40_020180 | -
Shikimate:Pyrroloquinoline-Quinone 3-Oxidoreductase | Pyrroloquinoline-quinone + Shikimate → PQQH2 + 3-Dehydroshikimate | cytosol | 1.1.5.8, 1.1.99.25 | enx:NI40_010875 | -
Quinate:Pyrroloquinoline-Quinone 3-Oxidoreductase | Quinate + Pyrroloquinoline-quinone → 5-Dehydroquinate + PQQH2 | cytosol | 1.1.5.8, 1.1.99.25 | enx:NI40_010875 | -
2-amino-3,7-dideoxy-D-threo-hept-6-ulosonate synthase | 6-deoxy-5-ketofructose 1-phosphate + L-Aspartate4-semialdehyde ⇌ Hydroxypyruvaldehyde phosphate + 2-Amino-3,7-dideoxy-D-threo-hept-6-ulosonic acid | cytosol | 2.2.1.-, 2.2.1.10, 4.1.2.- | dov:DSCO28_33870 | -